Sec pathway in Hydrocarboniclastica marina soil36-7

Genome GCF_004851605.1 (Gammaproteobacteria); 8 of 9 orthologous groups present.

- SecA, Preprotein translocase subunit SecA (COG0653): soil367_RS03925 (WP_136547090.1, 915 aa)
- SecB, Preprotein translocase subunit SecB (COG1952): soil367_RS13275 (WP_136549550.1, 168 aa)
- SecE, Preprotein translocase subunit SecE (COG0690): soil367_RS02730 (WP_246065482.1, 111 aa)
- SecG, Protein translocase subunit SecG (COG1314): soil367_RS16355 (WP_136550106.1, 141 aa)
- SecY, Preprotein translocase subunit SecY (COG0201): soil367_RS02895 (WP_136546717.1, 443 aa)
- Srp, Signal recognition particle GTPase Srp/Ffh (COG0541): soil367_RS04610 (WP_136547364.1, 459 aa)
- FtsY, Signal recognition particle GTPase FtsY (COG0552): soil367_RS01365 (WP_136546185.1, 398 aa)
- YidC, Membrane protein insertase Oxa1/YidC/SpoIIIJ (COG0706): soil367_RS00030 (WP_136545723.1, 567 aa)
Not found in this genome: Oxa1 (COG1422)
